16S rRNA modification in Desulfococcus multivorans DSM 2059

Genome GCF_002009335.2 (Thermodesulfobacteriota); 11 of 16 orthologous groups present.

- RsmA, 16S rRNA A1518 and A1519 N6-dimethyltransferase RsmA/KsgA/DIM1 (COG0030; EC 2.1.1.182): B2D07_RS15330 (WP_234979098.1, 280 aa)
- RsmB, 16S rRNA C967 or C1407 C5-methylase, RsmB/RsmF family (COG0144; EC 2.1.1.176): B2D07_RS10915 (WP_020877527.1, 485 aa)
- RsmD, 16S rRNA G966 N2-methylase RsmD (COG0742; EC 2.1.1.171): B2D07_RS05230 (WP_020877012.1, 190 aa)
- RsmE, 16S rRNA U1498 N3-methylase RsmE (COG1385; EC 2.1.1.193): B2D07_RS04250 (WP_020875410.1, 267 aa)
- RsmG, 16S rRNA G527 N7-methylase RsmG (COG0357; EC 2.1.1.170): B2D07_RS06510 (WP_020876537.1, 229 aa)
- RmsH, 16S rRNA C1402 N4-methylase RsmH (COG0275; EC 2.1.1.199): B2D07_RS13765 (WP_020878547.1, 335 aa)
- RsmI, 16S rRNA C1402 (ribose-2'-O) methylase RsmI (COG0313; EC 2.1.1.198): B2D07_RS13520 (WP_020878499.1, 284 aa)
- RimM, 16S rRNA maturation factor RimM (COG0806): B2D07_RS06405 (WP_040414871.1, 174 aa)
- RsuA, 16S rRNA U516 or 23S rRNA U2605 pseudouridylate synthase RsuA (COG1187; EC 5.4.99.19): B2D07_RS05695 (WP_144016465.1, 245 aa)
- YbeY, 16S rRNA maturation RNase YbeY (COG0319): B2D07_RS04510 (WP_078081201.1, 149 aa)
- RlmE, 16S rRNA U1369 methylase RlmE/FtsJ (COG0293): B2D07_RS08815 (WP_020875718.1, 202 aa)
Not found in this genome: RsmC (COG2813), IMP4 (COG2136), Nop10 (COG2260), Tsr3 (COG2042), GAR1 (COG3277)
